Carbohydrates and related molecules in Solirubrum puertoriconensis MC1A
Subsystem of EMBL GEMs Solirubrum puertoriconensis MC1A, a genome-scale metabolic model of Solirubrum puertoriconensis MC1A. It holds 5 reactions and 1 gene.
The model file names no subsystems; reactions are grouped by the subsystem or pathway that their identifiers have in BiGG, VMH, KEGG or MetaCyc, so a group may be only a fragment of its pathway.

reaction | equation | compartment | EC | gene rule | PMID
Aldehyde dehydrogenase  propanal  NAD | H2O + NAD+ + Propanal → 2 H+ + NADH + Propionate (n-C3:0) | cytosol | - | WP_078062901.1 | -
Aldehyde dehydrogenase  aminoacetaldehyde  NAD | H2O + NAD+ + Aminoacetaldehyde → Glycine + H+ + NADH | cytosol | - | WP_078062901.1 | -
Aldehyde dehydrogenase  hexanal  NAD | H2O + NAD+ + Hexanal → 2 H+ + Hexanoate (n-C6:0) + NADH | cytosol | 1.2.1.3, 1.2.1.36, 1.2.1.48 | WP_078062901.1 | -
FORAMD | H2O + Formamide → Formate + Ammonium | cytosol | 3.5.1.49 | - | -
Methyl cis aconitase | 2-Methylcitrate ⇌ Methylisocitrate | cytosol | - | - | -